# Biosynthesis of various plant secondary metabolites - Schizosaccharomyces pombe (fission yeast)
KEGG pathway spo00999
Organism: Schizosaccharomyces pombe (fission yeast) (Eukaryotes > Fungi > Ascomycetes > Schizosaccharomycetes)
The steps and any description are KEGG's general ones. This genome's genes are matched to them by orthology.
Class: Metabolism > Biosynthesis of other secondary metabolites

Reactions
- L-Methionine => S-Adenosyl-L-methionine. Orthophosphate + Diphosphate + S-Adenosyl-L-methionine <=> ATP + L-Methionine + H2O (R00177, EC 2.5.1.6). Catalysed by S-adenosylmethionine synthetase: sam1 (2539943).
- cis-beta-D-Glucosyl-2-hydroxycinnamate => cis-2-Hydroxycinnamate. cis-beta-D-Glucosyl-2-hydroxycinnamate + H2O <=> cis-2-Hydroxycinnamate + D-Glucose (R04998, EC 3.2.1.21). Catalysed by beta-glucosidase: SPOM_SPBC1683.04 (2540167).
- 3-Dehydroshikimate => 3,5-Dehydroshikimate. 3-Dehydroshikimate + NADP+ <=> 3,5-Dehydroshikimate + NADPH + H+ (R12885, EC 1.1.1.25). Catalysed by pentafunctional AROM polypeptide: aro1 (2542115).

Compounds on the reference map, across all species
S-Adenosyl-L-methionine; Acetyl-CoA; Oxaloacetate; L-Aspartate; L-Methionine; Phosphoenolpyruvate; L-Tryptophan; L-Phenylalanine; L-Tyrosine; Malonyl-CoA; Anthranilate; Agmatine; p-Coumaroyl-CoA; Chorismate; Prephenate; Caffeoyl-CoA; Geranylgeranyl diphosphate; Feruloyl-CoA; trans-Cinnamate; trans,trans-Farnesyl diphosphate; Indole; Shikimate; Coniferyl alcohol; Squalene; Bergaptol; Xanthotoxol; (S)-2,3-Epoxysqualene; 1-O-Galloyl-beta-D-glucose; 3-(2-Hydroxyphenyl)propanoate; Gallate; Scopolin; Bergapten; Scopoletin; trans-2-Hydroxycinnamate; Xanthotoxin; Isopimpinellin; Dihydrocoumarin; 3-Dehydroshikimate; 5-Hydroxyxanthotoxin; Indoleglycerol phosphate; p-Coumaroylagmatine; Pentagalloylglucose; DIMBOA-glucoside; trans-beta-D-Glucosyl-2-hydroxycinnamate; Nicotianamine; (+)-Pinoresinol; cis-2-Hydroxycinnamate; cis-beta-D-Glucosyl-2-hydroxycinnamate; Coumarin; Zeaxanthin; Dronabinol; Cannabidiol; Gramine; Hordatine A; Hordatine B; Crocetin; Crocin; beta-Amyrin; Echinocystic acid; Ginsenoside Rg1; Quillaic acid; Angelicin; Esculetin; Fraxetin; Marmesin; Psoralen; Scoparone; Umbelliferone; Deoxypodophyllotoxin; Dihydroanhydropodorhizol; Lariciresinol; Matairesinol; Cannabidiolic acid; Podophyllotoxin; 3-Hydroxyindolin-2-one; Indolin-2-one; 2'-Deoxymugineic acid; 3''-Deamino-3''-oxonicotianamine; Mugineic acid; 3-Epihydroxymugineic acid; 3-Epihydroxy-2'-deoxymugineic acid; HBOA; DIBOA; DIBOA-glucoside; Picrocrocin; Safranal; Oleanolic acid; trans-Crocetin (beta-D-glucosyl) (beta-D-gentibiosyl) ester; TRIBOA-glucoside; Isoscopoletin; Osthenol; Demethylsuberosin; Secoisolariciresinol; Feruloylagmatine; (+)-Columbianetin; Crocetin dialdehyde; (3S)-3-Hydroxycyclocitral; Dammarenediol-II; beta-D-Glucosyl crocetin; Bis(beta-D-glucosyl) crocetin; beta-D-Gentiobiosyl crocetin; Cannabigerolate; 3,5,7-Trioxododecanoyl-CoA; 2,4-Dihydroxy-6-pentylbenzoate; (-)-Lariciresinol; (-)-Pinoresinol; (+)-Secoisolariciresinol; Ginsenoside Rb1; Protopanaxadiol; Protopanaxatriol; Ginsenoside Rd; Ginsenoside Rg3; Ginsenoside F2; Ginsenoside F1; beta-Citraurin; Bursehernin; (-)-5'-Demethylyatein; Pluviatolide; 6-Hydroxyferuloyl-CoA; 3-(Aminomethyl)indole; (1H-Indol-3-yl)-N-methylmethanamine; Delta9-Tetrahydrocannabinolate; Sideretin; 2,4-Dihydroxycinnamoyl-CoA; Ginsenoside C-K; (20S)-Ginsenoside Rh2; Ginsenoside Rh1; Bergamottin; Epoxybergamottin; 6',7'-Dihydroxybergamottin; 3,5-Dehydroshikimate; 5,8-Dihydroxypsoralen; 8-Hydroxybergapten; 6,7,8-Trihydroxycoumarin; Quillaic acid 3-O-beta-D-glucuronide; Quillaic acid 3-O-beta-D-galactosyl-1,2-beta-D-glucuronide; Quillaic acid 3-O-beta-D-xylosyl-1,3-(beta-D-galactosyl-1,2)-beta-D-glucuronide; Quillaic acid 3-O-alpha-L-rhamnosyl-1,3-(beta-D-galactosyl-1,2)-beta-D-glucuronide; Quillaic acid 3-O-beta-D-xylosyl-1,3-(beta-D-galactosyl-1,2)-beta-D-glucuronide-28-O-beta-D-fucoside; Quillaic acid 3-O-alpha-L-rhamnosyl-1,3-(beta-D-galactosyl-1,2)-beta-D-glucuronide-28-O-beta-D-fucoside; Quillaic acid 3-O-beta-D-xylosyl-1,3-(beta-D-galactosyl-1,2)-beta-D-glucuronide-28-O-alpha-L-rhamnosyl-1,2-beta-D-fucoside; Quillaic acid 3-O-alpha-L-rhamnosyl-1,3-(beta-D-galactosyl-1,2)-beta-D-glucuronide-28-O-alpha-L-rhamnosyl-1,2-beta-D-fucoside; Quillaic acid 3-O-beta-D-xylosyl-1,3-(beta-D-galactosyl-1,2)-beta-D-glucuronide-28-O-beta-D-xylosyl-1,4-alpha-L-rhamnosyl-1,2-beta-D-fucoside; Quillaic acid 3-O-alpha-L-rhamnosyl-1,3-(beta-D-galactosyl-1,2)-beta-D-glucuronide-28-O-beta-D-xylosyl-1,4-alpha-L-rhamnosyl-1,2-beta-D-fucoside; Quillaic acid 3-O-beta-D-xylosyl-1,3-(beta-D-galactosyl-1,2)-beta-D-glucuronide-28-O-beta-D-xylosyl-1,3-beta-D-xylosyl-1,4-alpha-L-rhamnosyl-1,2-beta-D-fucoside; Quillaic acid 3-O-alpha-L-rhamnosyl-1,3-(beta-D-galactosyl-1,2)-beta-D-glucuronide-28-O-beta-D-xylosyl-1,3-beta-D-xylosyl-1,4-alpha-L-rhamnosyl-1,2-beta-D-fucoside; Quillaic acid 3-O-beta-D-xylosyl-1,3-(beta-D-galactosyl-1,2)-beta-D-glucuronide-28-O-beta-D-apiosyl-1,3-beta-D-xylosyl-1,4-alpha-L-rhamnosyl-1,2-beta-D-fucoside; Quillaic acid 3-O-alpha-L-rhamnosyl-1,3-(beta-D-galactosyl-1,2)-beta-D-glucuronide-28-O-beta-D-apiosyl-1,3-beta-D-xylosyl-1,4-alpha-L-rhamnosyl-1,2-beta-D-fucoside; Quillaic acid 3-O-beta-D-xylosyl-1,3-(beta-D-galactosyl-1,2)-beta-D-glucuronide 28-O-beta-D-apiosyl-1,3-beta-D-xylosyl-1,4-(beta-D-glucosyl-1,3)-alpha-L-rhamnosyl-1,2-(alpha-L-rhamnosyl-1,3)-4-O-acetyl-beta-D-fucoside

Related pathways
- Glycolysis / Gluconeogenesis; Citrate cycle (TCA cycle); Cysteine and methionine metabolism; Phenylalanine, tyrosine and tryptophan biosynthesis; Terpenoid backbone biosynthesis

References
- Nagatoshi M et al. UGT75L6 and UGT94E5 mediate sequential glucosylation of crocetin to crocin in Gardenia jasminoides. FEBS Lett 586:1055-61 (2012) doi:10.1016/j.febslet.2012.03.003
- Taura F et al. Cannabidiolic-acid synthase, the chemotype-determining enzyme in the fiber-type Cannabis sativa. FEBS Lett 581:2929-34 (2007) doi:10.1016/j.febslet.2007.05.043
- Higuchi K et al. Cloning of nicotianamine synthase genes, novel genes involved in the biosynthesis of phytosiderophores. Plant Physiol 119:471-80 (1999) PMID:9952442
- Ma JF et al. Biosynthesis of phytosiderophores, mugineic acids, associated with methionine cycling. J Biol Chem 270:16549-54 (1995) PMID:7622460
- Tahara K et al. Dehydroquinate dehydratase/shikimate dehydrogenases involved in gallate biosynthesis of the aluminum-tolerant tree species Eucalyptus camaldulensis. Planta 253:3 (2020) doi:10.1007/s00425-020-03516-w
- Dugrand-Judek A et al. The Distribution of Coumarins and Furanocoumarins in Citrus Species Closely Matches Citrus Phylogeny and Reflects the Organization of Biosynthetic Pathways. PLoS One 10:e0142757 (2015) doi:10.1371/journal.pone.0142757
- Hehmann M et al. Furanocoumarin biosynthesis in Ammi majus L. Cloning of bergaptol O-methyltransferase. Eur J Biochem 271:932-40 (2004) doi:10.1111/j.1432-1033.2004.03995.x
- Lau W and Sattely ES. Six enzymes from mayapple that complete the biosynthetic pathway to the etoposide aglycone. Science 349:1224-8 (2015) doi:10.1126/science.aac7202
- Reed J et al. Elucidation of the pathway for biosynthesis of saponin adjuvants from the soapbark tree. Science 379:1252-1264 (2023) doi:10.1126/science.adf3727
